Pathway: Viral life cycle - HIV-1 - Actinoplanes sichuanensis
KEGG pathway asic03250
Organism: Actinoplanes sichuanensis (Prokaryotes > Bacteria > Actinomycetota > Actinoplanes)
Genes are placed on KEGG's reference pathway by orthology. The organism may not use every step.
Class: Genetic Information Processing > Information processing in viruses

[Genes]
Q0Z83_089330: peptidylprolyl isomerase [K03767; EC 5.2.1.8]
